MapMan bin: Protein biosynthesis > organelle machinery > mitochondrial ribosome > large ribosomal subunit proteome
Species: Panicum hallii
Database: MapMan bin assignment (PLAZA 5.0)
Identifier: 17.7.1.1
Parent bin: Protein biosynthesis > organelle machinery > mitochondrial ribosome
Child terms with annotated genes: Protein biosynthesis > organelle machinery > mitochondrial ribosome > large ribosomal subunit proteome > component mtRPL1 (1); Protein biosynthesis > organelle machinery > mitochondrial ribosome > large ribosomal subunit proteome > component mtRPL10 or psRPL10 (2); Protein biosynthesis > organelle machinery > mitochondrial ribosome > large ribosomal subunit proteome > component mtRPL11 (2); Protein biosynthesis > organelle machinery > mitochondrial ribosome > large ribosomal subunit proteome > component mtRPL13 (1); Protein biosynthesis > organelle machinery > mitochondrial ribosome > large ribosomal subunit proteome > component mtRPL14 (1); Protein biosynthesis > organelle machinery > mitochondrial ribosome > large ribosomal subunit proteome > component mtRPL15 (1); Protein biosynthesis > organelle machinery > mitochondrial ribosome > large ribosomal subunit proteome > component mtRPL16 (1); Protein biosynthesis > organelle machinery > mitochondrial ribosome > large ribosomal subunit proteome > component mtRPL17 (1); Protein biosynthesis > organelle machinery > mitochondrial ribosome > large ribosomal subunit proteome > component mtRPL18 (2); Protein biosynthesis > organelle machinery > mitochondrial ribosome > large ribosomal subunit proteome > component mtRPL19 (1); Protein biosynthesis > organelle machinery > mitochondrial ribosome > large ribosomal subunit proteome > component mtRPL20 (1); Protein biosynthesis > organelle machinery > mitochondrial ribosome > large ribosomal subunit proteome > component mtRPL2-N-terminal (2); Protein biosynthesis > organelle machinery > mitochondrial ribosome > large ribosomal subunit proteome > component mtRPL21 (1); Protein biosynthesis > organelle machinery > mitochondrial ribosome > large ribosomal subunit proteome > component mtRPL22 (1); Protein biosynthesis > organelle machinery > mitochondrial ribosome > large ribosomal subunit proteome > component mtRPL23 (1); Protein biosynthesis > organelle machinery > mitochondrial ribosome > large ribosomal subunit proteome > component mtRPL24 (2); Protein biosynthesis > organelle machinery > mitochondrial ribosome > large ribosomal subunit proteome > component mtRPL27 (3); Protein biosynthesis > organelle machinery > mitochondrial ribosome > large ribosomal subunit proteome > component mtRPL28 (1); Protein biosynthesis > organelle machinery > mitochondrial ribosome > large ribosomal subunit proteome > component mtRPL29 (1); Protein biosynthesis > organelle machinery > mitochondrial ribosome > large ribosomal subunit proteome > component mtRPL30 (1); Protein biosynthesis > organelle machinery > mitochondrial ribosome > large ribosomal subunit proteome > component mtRPL33 (1); Protein biosynthesis > organelle machinery > mitochondrial ribosome > large ribosomal subunit proteome > component mtRPL36 (1); Protein biosynthesis > organelle machinery > mitochondrial ribosome > large ribosomal subunit proteome > component mtRPL2-C-terminal (4); Protein biosynthesis > organelle machinery > mitochondrial ribosome > large ribosomal subunit proteome > component mtRPL3 (1); Protein biosynthesis > organelle machinery > mitochondrial ribosome > large ribosomal subunit proteome > component mtRPL4 (1); Protein biosynthesis > organelle machinery > mitochondrial ribosome > large ribosomal subunit proteome > component mtRPL5 (1); Protein biosynthesis > organelle machinery > mitochondrial ribosome > large ribosomal subunit proteome > component mtRPL6 (2); Protein biosynthesis > organelle machinery > mitochondrial ribosome > large ribosomal subunit proteome > component mtRPL7/L12 (4); Protein biosynthesis > organelle machinery > mitochondrial ribosome > large ribosomal subunit proteome > component mtRPL9 (1)

Protein biosynthesis > organelle machinery > mitochondrial ribosome > large ribosomal subunit proteome > component mtRPL1 (1):
Pahal.4G118000

Protein biosynthesis > organelle machinery > mitochondrial ribosome > large ribosomal subunit proteome > component mtRPL10 or psRPL10 (2):
- Pahal.9G506800
- Pahal.3G100300

Protein biosynthesis > organelle machinery > mitochondrial ribosome > large ribosomal subunit proteome > component mtRPL11 (2):
- Pahal.9G229000
- Pahal.9G610500

Protein biosynthesis > organelle machinery > mitochondrial ribosome > large ribosomal subunit proteome > component mtRPL13 (1):
Pahal.5G057400

Protein biosynthesis > organelle machinery > mitochondrial ribosome > large ribosomal subunit proteome > component mtRPL14 (1):
Pahal.3G499400

Protein biosynthesis > organelle machinery > mitochondrial ribosome > large ribosomal subunit proteome > component mtRPL15 (1):
Pahal.5G399600

Protein biosynthesis > organelle machinery > mitochondrial ribosome > large ribosomal subunit proteome > component mtRPL16 (1):
- Pahal.9G199600

Protein biosynthesis > organelle machinery > mitochondrial ribosome > large ribosomal subunit proteome > component mtRPL17 (1):
Pahal.5G096900

Protein biosynthesis > organelle machinery > mitochondrial ribosome > large ribosomal subunit proteome > component mtRPL18 (2):
Pahal.9G128500 Pahal.9G214300

Protein biosynthesis > organelle machinery > mitochondrial ribosome > large ribosomal subunit proteome > component mtRPL19 (1):
Pahal.1G335000

Protein biosynthesis > organelle machinery > mitochondrial ribosome > large ribosomal subunit proteome > component mtRPL20 (1):
Pahal.3G205100

Protein biosynthesis > organelle machinery > mitochondrial ribosome > large ribosomal subunit proteome > component mtRPL2-N-terminal (2):
Pahal.2G193700 Pahal.5G371750

Protein biosynthesis > organelle machinery > mitochondrial ribosome > large ribosomal subunit proteome > component mtRPL21 (1):
- Pahal.3G185200

Protein biosynthesis > organelle machinery > mitochondrial ribosome > large ribosomal subunit proteome > component mtRPL22 (1):
Pahal.5G244800

Protein biosynthesis > organelle machinery > mitochondrial ribosome > large ribosomal subunit proteome > component mtRPL23 (1):
Pahal.9G444400

Protein biosynthesis > organelle machinery > mitochondrial ribosome > large ribosomal subunit proteome > component mtRPL24 (2):
Pahal.3G020700, Pahal.8G023000

Protein biosynthesis > organelle machinery > mitochondrial ribosome > large ribosomal subunit proteome > component mtRPL27 (3):
Pahal.7G099200, Pahal.7G099500, Pahal.7G099700

Protein biosynthesis > organelle machinery > mitochondrial ribosome > large ribosomal subunit proteome > component mtRPL28 (1):
- Pahal.2G399900

Protein biosynthesis > organelle machinery > mitochondrial ribosome > large ribosomal subunit proteome > component mtRPL29 (1):
- Pahal.4G343900

Protein biosynthesis > organelle machinery > mitochondrial ribosome > large ribosomal subunit proteome > component mtRPL30 (1):
- Pahal.7G056100

Protein biosynthesis > organelle machinery > mitochondrial ribosome > large ribosomal subunit proteome > component mtRPL33 (1):
- Pahal.3G220200

Protein biosynthesis > organelle machinery > mitochondrial ribosome > large ribosomal subunit proteome > component mtRPL36 (1):
Pahal.9G038000

Protein biosynthesis > organelle machinery > mitochondrial ribosome > large ribosomal subunit proteome > component mtRPL2-C-terminal (4):
Pahal.5G371800, Pahal.4G026300, Pahal.J030700, Pahal.2G193700

Protein biosynthesis > organelle machinery > mitochondrial ribosome > large ribosomal subunit proteome > component mtRPL3 (1):
- Pahal.5G432300

Protein biosynthesis > organelle machinery > mitochondrial ribosome > large ribosomal subunit proteome > component mtRPL4 (1):
- Pahal.9G160600

Protein biosynthesis > organelle machinery > mitochondrial ribosome > large ribosomal subunit proteome > component mtRPL5 (1):
Pahal.2G021100

Protein biosynthesis > organelle machinery > mitochondrial ribosome > large ribosomal subunit proteome > component mtRPL6 (2):
- Pahal.3G449700
- Pahal.9G106800

Protein biosynthesis > organelle machinery > mitochondrial ribosome > large ribosomal subunit proteome > component mtRPL7/L12 (4):
- Pahal.1G075600
- Pahal.9G099000
- Pahal.2G453900
- Pahal.3G188300

Protein biosynthesis > organelle machinery > mitochondrial ribosome > large ribosomal subunit proteome > component mtRPL9 (1):
- Pahal.6G015800
